Pathway: Pantothenate and CoA biosynthesis - Azoarcus olearius BH72
KEGG pathway azo00770
Organism: Azoarcus olearius BH72 (Prokaryotes > Bacteria > Betaproteobacteria > Azoarcus)
The steps and any description are KEGG's general ones. This genome's genes are matched to them by orthology.
Class: Metabolism > Metabolism of cofactors and vitamins

## Coenzyme A biosynthesis, pantothenate => CoA (module M00120, complete in this genome)
1) Pantothenate => D-4'-Phosphopantothenate. ATP + Pantothenate <=> ADP + D-4'-Phosphopantothenate (R03018, EC 2.7.1.33). Catalysed by type III pantothenate kinase: baf (azo0733).
2) D-4'-Phosphopantothenate => (R)-4'-Phosphopantothenoyl-L-cysteine. CTP + D-4'-Phosphopantothenate + L-Cysteine <=> CMP + Diphosphate + (R)-4'-Phosphopantothenoyl-L-cysteine (R04231, EC 6.3.2.5). Catalysed by phosphopantothenoylcysteine decarboxylase / phosphopantothenate---cysteine ligase: dfp (azo1138).
3) (R)-4'-Phosphopantothenoyl-L-cysteine => Pantetheine 4'-phosphate. (R)-4'-Phosphopantothenoyl-L-cysteine <=> Pantetheine 4'-phosphate + CO2 (R03269, EC 4.1.1.36). Catalysed by phosphopantothenoylcysteine decarboxylase / phosphopantothenate---cysteine ligase: dfp.
4) Pantetheine 4'-phosphate <=> Dephospho-CoA. ATP + Pantetheine 4'-phosphate <=> Diphosphate + Dephospho-CoA (R03035, EC 2.7.7.3). Catalysed by pantetheine-phosphate adenylyltransferase: coaD (azo0762).
5) Dephospho-CoA => CoA. ATP + Dephospho-CoA <=> ADP + CoA (R00130, EC 2.7.1.24). Catalysed by dephospho-CoA kinase: coaE (azo0731).

## Pantothenate biosynthesis, valine/L-aspartate => pantothenate (module M00119, partly present)
1) L-Valine <=> 3-Methyl-2-oxobutanoic acid. L-Valine + 2-Oxoglutarate <=> 3-Methyl-2-oxobutanoic acid + L-Glutamate (R01214, EC 2.6.1.42). Catalysed by branched-chain amino acid aminotransferase: ilvE1 (azo0133), ilvE2 (azo2775).
2) 3-Methyl-2-oxobutanoic acid => 2-Dehydropantoate. 5,10-Methylenetetrahydrofolate + 3-Methyl-2-oxobutanoic acid + H2O <=> Tetrahydrofolate + 2-Dehydropantoate (R01226, EC 2.1.2.11). Catalysed by 3-methyl-2-oxobutanoate hydroxymethyltransferase: panB (azo3144).
3) 2-Dehydropantoate <=> (R)-Pantoate. (R)-Pantoate + NADP+ <=> 2-Dehydropantoate + NADPH + H+ (R02472, EC 1.1.1.169). Catalysed by 2-dehydropantoate 2-reductase: apbA1 (azo0192), apbA2 (azo1994), panE1 (azo2471), panE2 (azo2607).
4) New starting compound: L-Aspartate => beta-Alanine. Reaction R00489. No gene is listed for this step.
5) (R)-Pantoate + beta-Alanine => Pantothenate. ATP + (R)-Pantoate + beta-Alanine <=> AMP + Diphosphate + Pantothenate (R02473, EC 6.3.2.1). Catalysed by pantoate--beta-alanine ligase: panC (azo3145).

## Further reactions
* 3-Aminopropanal => beta-Alanine. 3-Aminopropanal + NAD+ + H2O <=> beta-Alanine + NADH + H+ (R00904, EC 1.2.1.3). Catalysed by aldehyde dehydrogenase (NAD+): aldH (azo0215), cddD (azo2852).
* CoA + Apo-[acyl-carrier protein] => Acyl-carrier protein + Adenosine 3',5'-bisphosphate. CoA + Apo-[acyl-carrier protein] <=> Adenosine 3',5'-bisphosphate + Acyl-carrier protein (R01625, EC 2.7.8.7). Catalysed by holo-[acyl-carrier protein] synthase: acpS (azo1646).
* Acyl-carrier protein => Pantetheine 4'-phosphate + Apo-[acyl-carrier protein]. Acyl-carrier protein + H2O <=> Pantetheine 4'-phosphate + Apo-[acyl-carrier protein] (R01623, EC 3.1.4.14). Catalysed by acyl carrier protein phosphodiesterase: azo2378.
* Pyruvate => (S)-2-Acetolactate. (S)-2-Acetolactate + CO2 <=> 2 Pyruvate (R00226, EC 2.2.1.6). Catalysed by acetolactate synthase I/II/III large subunit: ilvB (azo1034), alsS (azo2474), ilvI (azo3154); acetolactate synthase I/III small subunit: ilvN (azo1035), ilvH (azo3155).
* (S)-2-Acetolactate => (R)-2,3-Dihydroxy-3-methylbutanoate. (R)-2,3-Dihydroxy-3-methylbutanoate + NADP+ <=> (S)-2-Acetolactate + NADPH + H+ (R04439, EC 1.1.1.86). Catalysed by ketol-acid reductoisomerase: ilvC (azo3156).
* (R)-2,3-Dihydroxy-3-methylbutanoate => 3-Methyl-2-oxobutanoic acid. (R)-2,3-Dihydroxy-3-methylbutanoate <=> 3-Methyl-2-oxobutanoic acid + H2O (R04441, EC 4.2.1.9). Catalysed by dihydroxy-acid dehydratase: ilvD (azo0632).
* Pantetheine => Pantetheine 4'-phosphate. ATP + Pantetheine <=> ADP + Pantetheine 4'-phosphate (R02971, EC 2.7.1.33). Catalysed by type III pantothenate kinase: baf.
* N-((R)-Pantothenoyl)-L-cysteine => (R)-4'-Phosphopantothenoyl-L-cysteine. ATP + N-((R)-Pantothenoyl)-L-cysteine <=> ADP + (R)-4'-Phosphopantothenoyl-L-cysteine (R04391, EC 2.7.1.33). Catalysed by type III pantothenate kinase: baf.

## Modules complete in this genome
* Valine/isoleucine biosynthesis, pyruvate => valine / 2-oxobutanoate => isoleucine (M00019)
* Coenzyme A biosynthesis, pantothenate => CoA (M00120)
